Organism: Hydrogenobacter hydrogenophilus. Proteins placed by automatic annotation (unreviewed entries).

Sub-pathway: pyridoxine 5'-phosphate from D-erythrose 4-phosphate
Step 5 of 5: pyridoxine 5'-phosphate synthase (EC 2.6.99.2). Genes: pdxJ (SAMN06265353_0140, A0A285NQ60)
  3-amino-2-oxopropyl phosphate + 1-deoxy-D-xylulose 5-phosphate = pyridoxine 5'-phosphate + phosphate + 2 H2O + H(+) [RHEA:15265]

Pathway: pyridoxine 5'-phosphate biosynthesis (cofactor biosynthesis) in Hydrogenobacter hydrogenophilus.
